L-histidine degradation into L-glutamate in Candidatus Moduliflexus flocculans

Class: Amino-acid degradation. Proteins placed by automatic annotation (unreviewed entries).

Sub-pathway: N-formimidoyl-L-glutamate from L-histidine
Step 3 of 3: imidazolonepropionase (EC 3.5.2.7). Genes: hutI (U14_03783, A0A081BQ66)
  4-imidazolone-5-propanoate + H2O = N-formimidoyl-L-glutamate [RHEA:23660]
